Amino acid metabolism > biosynthesis > pyruvate family > pyruvate-derived amino acids > acetolactate synthase complex > catalytic subunit
Dioscorea dumetorum, MapMan bin assignment (PLAZA 5.0)

Identifier: 4.1.3.2.1.1
Parent bin: Amino acid metabolism > biosynthesis > pyruvate family > pyruvate-derived amino acids > acetolactate synthase complex

Genes assigned to this bin (2):
- DDU049G0524
- DDU680G0012
